One subsystem of EMBL GEMs Parachlamydia acanthamoebae UV 7, a genome-scale metabolic model of Parachlamydia acanthamoebae UV 7: 8 reactions and 3 genes.
The model file names no subsystems; reactions are grouped by the subsystem or pathway that their identifiers have in BiGG, VMH, KEGG or MetaCyc, so a group may be only a fragment of its pathway.

- ATP + Formate + 5,6,7,8-Tetrahydrofolate -> 10-Formyltetrahydrofolate + ADP + Phosphate in the cytosol. Formate-tetrahydrofolate ligase (EC 6.3.4.3), encoded by WP_006339945.1.
- H2O + 5,10-Methenyltetrahydrofolate <-> 10-Formyltetrahydrofolate + H+ in the cytosol. Methenyltetrahydrofolate cyclohydrolase (EC 3.5.4.9), encoded by WP_006339945.1.
- Glycolaldehyde + H2O + NAD+ -> Glycolate + 2 H+ + NADH in the cytosol. Glycolaldehyde dehydrogenase (EC 1.2.1.21), no gene assigned.
- ATP + 2 Amino 4 hydroxy 6 hydroxymethyl 7 8 dihydropteridine -> AMP + H+ + 2 Amino 4 hydroxy 6 hydroxymethyl 7 8 dihydropteridine diphosphate in the cytosol. 2-amino-4-hydroxy-6-hydroxymethyldihydropteridine diphosphokinase, encoded by WP_006341594.1.
- 4-Aminobenzoate + 2 Amino 4 hydroxy 6 hydroxymethyl 7 8 dihydropteridine diphosphate -> Dihydropteroate + Diphosphate in the cytosol. Dihydropteroate synthase (EC 2.5.1.15), encoded by WP_013924718.1.
- 5,10-Methylenetetrahydrofolate + NADP+ <-> 5,10-Methenyltetrahydrofolate + NADPH in the cytosol. Methylenetetrahydrofolate dehydrogenase (NADP) (EC 1.5.1.5), encoded by WP_006339945.1.
- 5,10-Methylenetetrahydrofolate + NAD+ -> 5,10-Methenyltetrahydrofolate + NADH in the cytosol. Methylenetetrahydrofolate dehydrogenase  NAD (EC 1.5.1.15), encoded by WP_006339945.1.
- 2 H+ + 5,10-Methylenetetrahydrofolate + NADPH -> 5-Methyltetrahydrofolate + NADP+ in the cytosol. 5 10 methylenetetrahydrofolatereductase  NADPH (EC 1.5.1.20), no gene assigned.

Subsystem: Folate Metabolism